Gut microbiome atlas model msp_0951: Butanoate metabolism
Organism: unclassified Alistipes (metagenomic species pangenome msp_0951)
7 reactions.
The model file names no subsystems; reactions are grouped by the subsystem or pathway that their identifiers have in BiGG, VMH, KEGG or MetaCyc, so a group may be only a fragment of its pathway.

reaction | equation | compartment | EC | gene rule | PMID
rxn00871: Butanoyl-CoA:orthophosphate butanoyltransferase | Phosphate + H+ + Butyryl-CoA <-> CoA + Butanoylphosphate | cytosol | 2.3.1.19 | - | -
rxn01236: ATP:butyrate 1-phosphotransferase | ADP + Butanoylphosphate -> ATP + H+ + Butyrate | cytosol | 2.7.2.7 | - | -
rxn01201: 4-Hydroxybutanoate:NAD+ oxidoreductase | NADH + H+ + 4-Oxobutanoate -> NAD + 4-Hydroxybutanoate | cytosol | 1.1.1.61 | - | -
rxn03641: acetyl-CoA: 4-hydroxybutanoate CoA transferase | Acetyl-CoA + 4-Hydroxybutanoate <-> Acetate + 4-Hydroxybutyryl-CoA | cytosol | 2.8.3.- | - | -
rxn03642: 4-hydroxybutyryl-CoA dehydratase | 4-Hydroxybutyryl-CoA <-> H2O + 3-Butenoyl-CoA | cytosol | 4.2.1.120 | - | -
rxn02171: Vinylacetyl-CoA delta3-delta2-isomerase | 3-Butenoyl-CoA <-> Crotonyl-CoA | cytosol | 5.3.3.3 | - | -
rxn01685: Acetoin:NAD+ oxidoreductase | NADH + H+ + DTYL -> NAD + ACTN | cytosol | 1.1.1.5, 1.1.1.4 | - | -